Viral life cycle - HIV-1 - Dipodomys ordii (Ord's kangaroo rat)
KEGG pathway dord03250
Organism: Dipodomys ordii (Ord's kangaroo rat) (Eukaryotes > Animals > Mammals > Rodents)
Derived from the reference map by orthology, which does not show that the pathway is active here.
Class: Genetic Information Processing > Information processing in viruses

[Interactions and regulation (reference wiring, genes placed by orthology)]
  Hgs binds Tsg101.
  Tnpo3 binds Cpsf6/Cpsf7.
  Cpsf6/Cpsf7 binds Tnpo3.
  Ran binds Xpo1.
  Aff4 binds Cdk9, Ccnt1/Ccnt2, Ell3/Ell2/Ell and Mllt3/Mllt1.
  Cdk9 phosphorylates Nelfa/Nelfb/Nelfcd and Supt4h1/Supt5h/105990169 [SUPT4H1].

[Genes]
  Furin (105982491): furin [K01349; EC 3.4.21.75]
  Cdk9 (105989443): cyclin-dependent kinase 9 [K02211; EC 2.7.11.22, 2.7.11.23]
  Ccr5 (105996280): C-C chemokine receptor type 5 [K04180]
  Cxcr4 (105996637): C-X-C chemokine receptor type 4 [K04189]
  Crebbp (105981875): CREB-binding protein [K04498; EC 2.3.1.48]
  Ep300 (105991983): histone acetyltransferase p300 [K04498; EC 2.3.1.48]
  Kat2b (105989859): histone acetyltransferase KAT2B [K06062; EC 2.3.1.48]
  Kat2a (106003246): histone acetyltransferase KAT2A isoform X1 [K06062; EC 2.3.1.48]
  Cd4 (105991025): T-cell surface glycoprotein CD4 [K06454]
  Ran (105990688): GTP-binding nuclear protein Ran [K07936]
  Pin1 (105999074): peptidyl-prolyl cis-trans isomerase NIMA-interacting 1 [K09578; EC 5.2.1.8]
  Map1a (105980993): microtubule-associated protein 1A [K10429]
  Map1b (105985337): microtubule-associated protein 1B [K10429]
  106000347: tripartite motif-containing protein 5-like isoform X1 [K10648; EC 2.3.2.27]
  106000348: tripartite motif-containing protein 5-like [K10648; EC 2.3.2.27]
  106000349: tripartite motif-containing protein 5-like [K10648; EC 2.3.2.27]
  106002440: tripartite motif-containing protein 5-like [K10648; EC 2.3.2.27]
  Smarcb1 (105984349): SWI\/SNF-related matrix-associated actin-dependent regulator of chromatin subfamily B member 1 isoform X1 [K11648]
  Ranbp2 (105999292): E3 SUMO-protein ligase RanBP2 isoform X1 [K12172; EC 2.3.2.-]
  Hgs (105998442): hepatocyte growth factor-regulated tyrosine kinase substrate [K12182]
  Tsg101 (105988132): ESCRT-I complex subunit TSG101 [K12183]
  Chmp4b (105981761): charged multivesicular body protein 4A/B [K12194]
  Chmp4a (105992506): charged multivesicular body protein 4A/B [K12194]
  Vps4a (105982948): LOW QUALITY PROTEIN: vacuolar protein sorting-associated protein 4A [K12196]
  Vps4b (105987656): vacuolar protein sorting-associated protein 4B [K12196]
  Pdcd6ip (105994854): programmed cell death 6-interacting protein [K12200]
  Xpo1 (105990187): exportin-1 [K14290]
  Nup153 (105996380): nuclear pore complex protein Nup153 isoform X1 [K14296]
  Cpsf6 (105987375): cleavage and polyadenylation specificity factor subunit 6 [K14398]
  Cpsf7 (105995524): cleavage and polyadenylation specificity factor subunit 7 isoform X1 [K14398]
  105993986: interferon-induced GTP-binding protein Mx2-like [K14754]
  105993987: LOW QUALITY PROTEIN: interferon-induced GTP-binding protein Mx2-like [K14754]
  Supt4h1 (105983338): transcription elongation factor SPT4 [K15171]
  105990169: transcription elongation factor SPT4-A-like [K15171]
  Supt5h (106000905): transcription elongation factor SPT5 [K15172]
  Nelfa (105991325): negative elongation factor A [K15179]
  Nelfb (105995565): negative elongation factor B [K15180]
  Nelfcd (105991685): negative elongation factor C/D [K15181]
  Ell3 (105980902): RNA polymerase II elongation factor ELL3 [K15183]
  Ell2 (105989828): RNA polymerase II elongation factor ELL2 [K15183]
  Ell (106002646): RNA polymerase II elongation factor ELL [K15183]
  Aff4 (105996717): AF4/FMR2 family member 4 [K15185]
  Mllt3 (105988972): YEATS domain-containing protein 1/3 [K15187]
  Mllt1 (105990492): YEATS domain-containing protein 1/3 [K15187]
  Ccnt1 (105987515): cyclin T [K15188]
  Ccnt2 (105996630): cyclin T [K15188]
  Tnpo3 (105988314): transportin-3 [K15436]
  Bicd2 (105993226): protein bicaudal D homolog 2 isoform X1 [K18739]
  Bicd1 (105998651): protein bicaudal D homolog 1 isoform X1 [K18739]
  105992068: DNA dC->dU-editing enzyme APOBEC-3-like [K18750; EC 3.5.4.-]
  Samhd1 (105981506): deoxynucleoside triphosphate triphosphohydrolase SAMHD1 [K22544; EC 3.1.5.-]
  Psip1 (105989020): PC4 and SFRS1-interacting protein isoform X1 [K25057]
  Serinc5 (105985318): serine incorporator 5 [K25655]
  Serinc3 (105981520): serine incorporator 3 [K25661]
  105980579: fasciculation and elongation protein zeta-1 [K25663]
  Mdfic (105988328): MyoD family inhibitor domain-containing protein [K27688]
